Myo-inositol biosynthesis in Catharus ustulatus

Class: Polyol metabolism. Proteins placed by automatic annotation (unreviewed entries).

Sub-pathway: myo-inositol from D-glucose 6-phosphate
Step 1 of 2: inositol-3-phosphate synthase (EC 5.5.1.4). Genes: ISYNA1 (A0A8C3U832)
  D-glucose 6-phosphate = 1D-myo-inositol 3-phosphate [RHEA:10716]
Step 2 of 2: inositol-phosphate phosphatase (EC 3.1.3.25); D-galactose 1-phosphate phosphatase (EC 3.1.3.94). Genes: IMPA1 (A0A8C3TXA4)
  a myo-inositol phosphate + H2O = myo-inositol + phosphate [RHEA:24056]
  1D-myo-inositol 2-phosphate + H2O = myo-inositol + phosphate [RHEA:44152]
  1D-myo-inositol 3-phosphate + H2O = myo-inositol + phosphate [RHEA:30739]
  alpha-D-galactose 1-phosphate + H2O = D-galactose + phosphate [RHEA:29315]
  1D-myo-inositol 4-phosphate + H2O = myo-inositol + phosphate [RHEA:30735]
  glycerol 2-phosphate + H2O = glycerol + phosphate [RHEA:13105]
  adenosine 2'-phosphate + H2O = adenosine + phosphate [RHEA:37343]
  alpha-D-glucose 1-phosphate + H2O = D-glucose + phosphate [RHEA:19933]
  1D-myo-inositol 1-phosphate + H2O = myo-inositol + phosphate [RHEA:27670]
  1D-myo-inositol 6-phosphate + H2O = myo-inositol + phosphate [RHEA:44160]
  1D-myo-inositol 5-phosphate + H2O = myo-inositol + phosphate [RHEA:44156]
  scyllo-inositol 1-phosphate + H2O = scyllo-inositol + phosphate [RHEA:82131]
  D-glucose 6-phosphate + H2O = D-glucose + phosphate [RHEA:16689]
  beta-D-fructose 1-phosphate + H2O = D-fructose + phosphate [RHEA:35603]

Not placed at a step:
Other members. Genes: IMPA2 (A0A8C3TMH8)
